MapMan bin: Protein homeostasis > proteolysis > metallopeptidase activities > M3-class metalloprotease
Species: Punica granatum
Database: MapMan bin assignment (PLAZA 5.0)
Identifier: 19.4.5.1
Parent bin: Protein homeostasis > proteolysis > metallopeptidase activities

Genes assigned to this bin (3):
- PGR142G1204
- PGR031G2110
- PGR102G3374
